Chromatin organisation > post-translational histone modification > histone lysine methylation > class-I histone methyltransferase activities > PRC2 histone methylation complex > associated protein factors > histone H3 demethylase (ICU11/CP)
Carpinus fangiana, MapMan bin assignment (PLAZA 5.0)

Identifier: 12.3.3.2.1.2.7
Parent bin: Chromatin organisation > post-translational histone modification > histone lysine methylation > class-I histone methyltransferase activities > PRC2 histone methylation complex > associated protein factors

Genes assigned to this bin (2):
- Cfa015822
- Cfa019720
